IMP biosynthesis via salvage pathway in Desulfopila aestuarii DSM 18488

Class: Purine metabolism. Proteins placed by automatic annotation (unreviewed entries).

Sub-pathway: IMP from hypoxanthine
Step 1 of 1: hypoxanthine phosphoribosyltransferase (EC 2.4.2.8). Genes: SAMN02745220_00343 (A0A1M7XWT3)
  GMP + diphosphate = guanine + 5-phospho-alpha-D-ribose 1-diphosphate [RHEA:25424]
  IMP + diphosphate = hypoxanthine + 5-phospho-alpha-D-ribose 1-diphosphate [RHEA:17973]
